Organism: Natrinema longum. Proteins placed by automatic annotation (unreviewed entries).

Sub-pathway: 2-amino-4-hydroxy-6-hydroxymethyl-7,8-dihydropteridine diphosphate from 7,8-dihydroneopterin triphosphate
Step 3 of 4: dihydroneopterin aldolase (EC 4.1.2.25). Genes: mptD (J0X27_16355, A0A8A2U8L2)
  7,8-dihydroneopterin = 6-hydroxymethyl-7,8-dihydropterin + glycolaldehyde [RHEA:10540]
Step 4 of 4: 2-amino-4-hydroxy-6-hydroxymethyldihydropteridine diphosphokinase (EC 2.7.6.3). Genes: mptE (J0X27_00790, A0A8A2UAF5)
  6-hydroxymethyl-7,8-dihydropterin + ATP = (7,8-dihydropterin-6-yl)methyl diphosphate + AMP + H(+) [RHEA:11412]

Pathway: tetrahydrofolate biosynthesis (cofactor biosynthesis) in Natrinema longum.
